A KEGG organism pathway
Organism: Peromyscus maniculatus bairdii (prairie deer mouse) (Eukaryotes > Animals > Mammals > Rodents)
Derived from the reference map by orthology, which does not show that the pathway is active here.
Only part of this genome's gene assignments is listed here.

Interactions and regulation (reference wiring, genes placed by orthology)
- Key: -> activation, -| inhibition, => induced expression, =| repressed expression, --- binding, -+- dissociation, ..> indirect effect, -/- lost interaction, ... state change.
- Nfs1 -> Tst/Mpst
- Tst/Mpst -> Mocs3
- Ctu1 -> Ctu2
- Nfs1 -> Mocs3
- Urm1 -> Mocs3
- Mocs2 --- Mocs3

Genes
- Tst (102909078): thiosulfate/3-mercaptopyruvate sulfurtransferase [K01011; EC 2.8.1.1, 2.8.1.2]
- Mpst (102909389): thiosulfate/3-mercaptopyruvate sulfurtransferase [K01011; EC 2.8.1.1, 2.8.1.2]
- Mocs2 (102914227): molybdopterin synthase catalytic subunit [K03635; EC 2.8.1.12]
- Nfs1 (102921181): cysteine desulfurase [K04487; EC 2.8.1.7]
- Mocs3 (102919824): adenylyltransferase and sulfurtransferase [K11996; EC 2.7.7.80, 2.8.1.11]
- Urm1 (102905914): ubiquitin related modifier 1 [K12161]
- Ctu1 (102919110): cytoplasmic tRNA 2-thiolation protein 1 [K14168; EC 2.7.7.-]
- Ctu2 (102925403): cytoplasmic tRNA 2-thiolation protein 2 [K14169]

The pathway described above: Sulfur relay system - Peromyscus maniculatus bairdii (prairie deer mouse)
KEGG pathway pmav04122
Class: Genetic Information Processing > Folding, sorting and degradation
